Arginine and proline metabolism - Novacetimonas hansenii
KEGG pathway kha00330
Organism: Novacetimonas hansenii (Prokaryotes > Bacteria > Alphaproteobacteria > Novacetimonas)
Projected from a reference pathway through KEGG orthologs, so not all of it need apply to this organism.
Class: Metabolism > Amino acid metabolism

[Proline biosynthesis, glutamate => proline (module M00015, complete in this genome)]
Step 1: L-Glutamate => L-Glutamyl 5-phosphate. ATP + L-Glutamate <=> ADP + L-Glutamyl 5-phosphate (R00239, EC 2.7.2.11). Catalysed by glutamate 5-kinase: IFJ82_06535.
Step 2: L-Glutamyl 5-phosphate => L-Glutamate 5-semialdehyde. L-Glutamate 5-semialdehyde + Orthophosphate + NADP+ <=> L-Glutamyl 5-phosphate + NADPH + H+ (R03313, EC 1.2.1.41). Catalysed by glutamate-5-semialdehyde dehydrogenase: IFJ82_14705.
Step 3: L-Glutamate 5-semialdehyde <=> (S)-1-Pyrroline-5-carboxylate. L-Glutamate 5-semialdehyde <=> (S)-1-Pyrroline-5-carboxylate + H2O (R03314). Non-enzymatic.
Step 4: (S)-1-Pyrroline-5-carboxylate <=> L-Proline. L-Proline + NADP+ <=> (S)-1-Pyrroline-5-carboxylate + NADPH + H+ (R01251, EC 1.5.1.2). Catalysed by pyrroline-5-carboxylate reductase: IFJ82_14770.

[Polyamine biosynthesis, arginine => ornithine => putrescine (module M00134, complete in this genome)]
Step 1: L-Arginine => L-Ornithine. L-Arginine + H2O <=> L-Ornithine + Urea (R00551, EC 3.5.3.1). Catalysed by arginase: IFJ82_11230.
Step 2: L-Ornithine => Putrescine. L-Ornithine <=> Putrescine + CO2 (R00670, EC 4.1.1.17). Catalysed by ornithine decarboxylase: IFJ82_00430.

[Proline degradation, proline => glutamate (module M00970, complete in this genome)]
Step 1: L-Proline => (S)-1-Pyrroline-5-carboxylate. L-Proline + Quinone <=> (S)-1-Pyrroline-5-carboxylate + Hydroquinone (R01253, EC 1.5.5.2). Catalysed by RHH-type transcriptional regulator, proline utilization regulon repressor / proline dehydrogenase / delta 1-pyrroline-5-carboxylate dehydrogenase: putA (IFJ82_08330).
Step 2: (S)-1-Pyrroline-5-carboxylate <=> L-Glutamate 5-semialdehyde. L-Glutamate 5-semialdehyde <=> (S)-1-Pyrroline-5-carboxylate + H2O (R03314). Non-enzymatic.
Step 3: L-Glutamate 5-semialdehyde => L-Glutamate. L-Glutamate 5-semialdehyde + NADP+ + H2O <=> L-Glutamate + NADPH + H+ (R13148, EC 1.2.1.88). Catalysed by RHH-type transcriptional regulator, proline utilization regulon repressor / proline dehydrogenase / delta 1-pyrroline-5-carboxylate dehydrogenase: putA.

[Polyamine biosynthesis, arginine => agmatine => putrescine => spermidine (module M00133, partly present)]
Step 1: L-Arginine => Agmatine. Reaction R00566. No gene is listed for this step.
Step 2: Agmatine => Putrescine. Reaction R01157. No gene is listed for this step.
Step 3: New starting compound: S-Adenosyl-L-methionine => S-Adenosylmethioninamine. S-Adenosyl-L-methionine + H+ <=> S-Adenosylmethioninamine + CO2 (R00178, EC 4.1.1.50). Catalysed by S-adenosylmethionine decarboxylase: speD (IFJ82_13280).
Step 4: S-Adenosylmethioninamine + Putrescine => Spermidine. S-Adenosylmethioninamine + Putrescine <=> 5'-Methylthioadenosine + Spermidine (R01920, EC 2.5.1.16). Catalysed by spermidine synthase: speE (IFJ82_13275).

[Further reactions]
* (S)-1-Pyrroline-5-carboxylate <=> L-Proline. L-Proline + NAD+ <=> (S)-1-Pyrroline-5-carboxylate + NADH + H+ (R01248, EC 1.5.1.2). Catalysed by pyrroline-5-carboxylate reductase: IFJ82_14770.
* Creatinine <=> Creatine. Creatinine + H2O <=> Creatine (R01884, EC 3.5.2.10). Catalysed by creatinine amidohydrolase: IFJ82_08185, IFJ82_10020.
* N-Methylhydantoin <=> N-Carbamoylsarcosine. ATP + N-Methylhydantoin + 2 H2O <=> ADP + Orthophosphate + N-Carbamoylsarcosine (R03187, EC 3.5.2.14). Catalysed by N-methylhydantoinase A: IFJ82_04150, IFJ82_10860; N-methylhydantoinase B: IFJ82_04155, IFJ82_10865.
* L-Glutamate 5-semialdehyde => L-Glutamate. L-Glutamate 5-semialdehyde + NAD+ + H2O <=> L-Glutamate + NADH + H+ (R00245, EC 1.2.1.88). Catalysed by RHH-type transcriptional regulator, proline utilization regulon repressor / proline dehydrogenase / delta 1-pyrroline-5-carboxylate dehydrogenase: putA.
* (S)-1-Pyrroline-5-carboxylate => L-Glutamate. (S)-1-Pyrroline-5-carboxylate + NAD+ + 2 H2O <=> L-Glutamate + NADH + H+ (R00707, EC 1.2.1.88). Catalysed by RHH-type transcriptional regulator, proline utilization regulon repressor / proline dehydrogenase / delta 1-pyrroline-5-carboxylate dehydrogenase: putA.
* L-1-Pyrroline-3-hydroxy-5-carboxylate => Hydroxyproline. Hydroxyproline + NAD+ <=> L-1-Pyrroline-3-hydroxy-5-carboxylate + NADH + H+ (R03291, EC 1.5.1.2). Catalysed by pyrroline-5-carboxylate reductase: IFJ82_14770.
* L-1-Pyrroline-3-hydroxy-5-carboxylate => Hydroxyproline. Hydroxyproline + NADP+ <=> L-1-Pyrroline-3-hydroxy-5-carboxylate + NADPH + H+ (R03293, EC 1.5.1.2). Catalysed by pyrroline-5-carboxylate reductase: IFJ82_14770.
* L-4-Hydroxyglutamate semialdehyde => L-erythro-4-Hydroxyglutamate. L-erythro-4-Hydroxyglutamate + NADH + H+ <=> L-4-Hydroxyglutamate semialdehyde + NAD+ + H2O (R05051, EC 1.2.1.88). Catalysed by RHH-type transcriptional regulator, proline utilization regulon repressor / proline dehydrogenase / delta 1-pyrroline-5-carboxylate dehydrogenase: putA.
* L-erythro-4-Hydroxyglutamate => (4R)-4-Hydroxy-2-oxoglutarate. L-erythro-4-Hydroxyglutamate + 2-Oxoglutarate <=> (4R)-4-Hydroxy-2-oxoglutarate + L-Glutamate (R05052, EC 2.6.1.1). Catalysed by aspartate aminotransferase: IFJ82_05690, IFJ82_05695, IFJ82_08495.
* L-erythro-4-Hydroxyglutamate => (4R)-4-Hydroxy-2-oxoglutarate. D-Aspartate + (4R)-4-Hydroxy-2-oxoglutarate <=> Oxaloacetate + L-erythro-4-Hydroxyglutamate (R05053, EC 2.6.1.21). Catalysed by D-alanine transaminase: IFJ82_13760.
* L-1-Pyrroline-3-hydroxy-5-carboxylate => L-erythro-4-Hydroxyglutamate. L-1-Pyrroline-3-hydroxy-5-carboxylate + NAD+ + 2 H2O <=> L-erythro-4-Hydroxyglutamate + NADH + H+ (R04444, EC 1.2.1.88). Catalysed by RHH-type transcriptional regulator, proline utilization regulon repressor / proline dehydrogenase / delta 1-pyrroline-5-carboxylate dehydrogenase: putA.
* L-1-Pyrroline-3-hydroxy-5-carboxylate => L-erythro-4-Hydroxyglutamate. L-1-Pyrroline-3-hydroxy-5-carboxylate + NADP+ + 2 H2O <=> L-erythro-4-Hydroxyglutamate + NADPH + H+ (R04445, EC 1.2.1.88). Catalysed by RHH-type transcriptional regulator, proline utilization regulon repressor / proline dehydrogenase / delta 1-pyrroline-5-carboxylate dehydrogenase: putA.
* D-Proline => 1-Pyrroline-2-carboxylate. D-Proline + Oxygen <=> 1-Pyrroline-2-carboxylate + Hydrogen peroxide (R02894, EC 1.4.3.3). Catalysed by D-amino-acid oxidase: IFJ82_05010.
* 1-Pyrroline-2-carboxylate => L-Proline. L-Proline + NAD+ <=> 1-Pyrroline-2-carboxylate + NADH + H+ (R01246, EC 1.5.1.1). Catalysed by 1-piperideine-2-carboxylate/1-pyrroline-2-carboxylate reductase [NAD(P)H]: IFJ82_02935.
* 1-Pyrroline-2-carboxylate => L-Proline. L-Proline + NADP+ <=> 1-Pyrroline-2-carboxylate + NADPH + H+ (R01249, EC 1.5.1.1). Catalysed by 1-piperideine-2-carboxylate/1-pyrroline-2-carboxylate reductase [NAD(P)H]: IFJ82_02935.
* Peptide => L-Proline. Peptide + H2O <=> L-Proline + Peptide (R00135, EC 3.4.11.5). Catalysed by proline iminopeptidase: pip (IFJ82_13455).

[Modules complete in this genome]
* Polyamine biosynthesis, arginine => ornithine => putrescine (M00134)
* Proline biosynthesis, glutamate => proline (M00015)
* Proline degradation, proline => glutamate (M00970)
